CMP-3-deoxy-D-manno-octulosonate biosynthesis in Geothermobacter hydrogeniphilus

Class: Nucleotide-sugar biosynthesis. Proteins placed by automatic annotation (unreviewed entries).

Sub-pathway: CMP-3-deoxy-D-manno-octulosonate from 3-deoxy-D-manno-octulosonate and CTP
Step 1 of 1: 3-deoxy-manno-octulosonate cytidylyltransferase (EC 2.7.7.38). Genes: kdsB (B5V00_09730, A0A1X0Y3A4)
  3-deoxy-alpha-D-manno-oct-2-ulosonate + CTP = CMP-3-deoxy-beta-D-manno-octulosonate + diphosphate [RHEA:23448]
